Polycyclic aromatic hydrocarbon degradation in Pseudomonas urethralis
Subsystem of 2740517.4 (emmamglass/ProbioticsAndWomensHealth), a genome-scale metabolic model of Pseudomonas urethralis. It holds 4 reactions and 1 gene.
The model file names no subsystems; reactions are grouped by the subsystem or pathway that their identifiers have in BiGG, VMH, KEGG or MetaCyc, so a group may be only a fragment of its pathway.
The model names genes by KEGG entries, such as ppt:PPS_2607. These are probably homologs, not this organism's own genes.

1. anthracene,NADH:oxygen oxidoreductase (1,2-hydroxylating) (rxn07518_c), EC 1.14.12.12
   Anthracene + NADH + O2 + H+ -> cis-1,2-Anthracenediol + NAD  (cytosol)
   Genes: ppt:PPS_2607

2. R09159 (rxn16021_c), EC 1.14.12.12
   Benzpyrene + NADH + O2 + H+ -> Benzo[a]pyrene-cis-9,10-dihydrodiol + NAD  (cytosol)
   Genes: ppt:PPS_2607

3. rxn11655 (rxn11655_c), EC 1.14.12.12
   Fluorene + NADH + O2 + H+ -> (+)-(1R,2S)-cis-3,4-Dihydroxy-3,4-dihyd + NAD  (cytosol)
   Genes: ppt:PPS_2607

4. Fluorene,Nadh:Oxygen Oxidoreductase (rxn11654_c), EC 1.14.-.-, 1.14.12.-, 1.14.12.12
   NADH + O2 + H+ + Fluorene -> 9-Fluorenol + H2O + NAD  (cytosol)
   Genes: ppt:PPS_2607